A KEGG organism pathway
Organism: Enterococcus saigonensis (Prokaryotes > Bacteria > Bacilli > Enterococcus)
The steps and any description are KEGG's general ones. This genome's genes are matched to them by orthology.

## Reactions
- L-Aspartate => 4-Phospho-L-aspartate. ATP + L-Aspartate <=> ADP + 4-Phospho-L-aspartate (R00480, EC 2.7.2.4). Catalysed by aspartate kinase: EsVE80_06010.
- Pyruvate + L-Aspartate 4-semialdehyde => (2S,4S)-4-Hydroxy-2,3,4,5-tetrahydrodipicolinate. L-Aspartate 4-semialdehyde + Pyruvate <=> (2S,4S)-4-Hydroxy-2,3,4,5-tetrahydrodipicolinate + H2O (R10147, EC 4.3.3.7). Catalysed by 4-hydroxy-tetrahydrodipicolinate synthase: dapA3 (EsVE80_05600).
- (2S,4S)-4-Hydroxy-2,3,4,5-tetrahydrodipicolinate => 2,3,4,5-Tetrahydrodipicolinate. 2,3,4,5-Tetrahydrodipicolinate + NAD+ + H2O <=> (2S,4S)-4-Hydroxy-2,3,4,5-tetrahydrodipicolinate + NADH + H+ (R04198, EC 1.17.1.8). Catalysed by 4-hydroxy-tetrahydrodipicolinate reductase: dapB (EsVE80_05590).
- (2S,4S)-4-Hydroxy-2,3,4,5-tetrahydrodipicolinate => 2,3,4,5-Tetrahydrodipicolinate. 2,3,4,5-Tetrahydrodipicolinate + NADP+ + H2O <=> (2S,4S)-4-Hydroxy-2,3,4,5-tetrahydrodipicolinate + NADPH + H+ (R04199, EC 1.17.1.8). Catalysed by 4-hydroxy-tetrahydrodipicolinate reductase: dapB.

## Other genes on the map
- asd (EsVE80_05440): aspartate-semialdehyde dehydrogenase [K00133; EC 1.2.1.11]

The pathway described above: Monobactam biosynthesis - Enterococcus saigonensis
KEGG pathway esg00261
Class: Metabolism > Biosynthesis of other secondary metabolites

Monobactams are beta-lactam antibiotics containing a monocyclic beta-lactam nucleus, which is structurally different from penicillin and cephalosporin core structures with another fused ring. This diagram shows biosynthesis of nocardicin A, a naturally occurring monobactam, via the pentapeptide formed by condensation of L-4-hydroxyphenylglycine (L-pHPG), L-arginine and L-serine. Other naturally occurring monobactams are also shown but the biosynthetic pathway is not yet fully characterized. Sulfazecin and other 3-aminomonobactamic acid derivatives are derived from serine or threonine, and tabtoxinine-beta-lactam is a phytotoxin. Aztreonam, a synthetic monobactam originally isolated as SQ 26,180 from Chromobacterium violaceum, is the first clinically used monobactam.
